Pathway: Glyoxylate and dicarboxylate metabolism - Paenibacillus albicereus
KEGG pathway palr00630
Organism: Paenibacillus albicereus (Prokaryotes > Bacteria > Bacilli > Paenibacillus)
Projected from a reference pathway through KEGG orthologs, so not all of it need apply to this organism.
Class: Metabolism > Carbohydrate metabolism

[Glyoxylate cycle (module M00012, complete in this genome)]
(1) Acetyl-CoA + Oxaloacetate <=> Citrate. Citrate + CoA <=> Acetyl-CoA + H2O + Oxaloacetate (R00351, EC 2.3.3.1, 2.3.3.5). Catalysed by citrate synthase: citZ (HGI30_16405).
(2) Citrate <=> cis-Aconitate. Citrate <=> cis-Aconitate + H2O (R01325, EC 4.2.1.3). Catalysed by aconitate hydratase: acnA (HGI30_05060).
(3) cis-Aconitate <=> Isocitrate. Isocitrate <=> cis-Aconitate + H2O (R01900, EC 4.2.1.3). Catalysed by aconitate hydratase: acnA.
(4) Isocitrate => Glyoxylate. Isocitrate <=> Succinate + Glyoxylate (R00479, EC 4.1.3.1). Catalysed by isocitrate/methylisocitrate lyase: aceA (HGI30_11230).
(5) Acetyl-CoA + Glyoxylate <=> (S)-Malate. (S)-Malate + CoA <=> Acetyl-CoA + H2O + Glyoxylate (R00472, EC 2.3.3.9). Catalysed by malate synthase: aceB (HGI30_11235).
(6) (S)-Malate <=> Oxaloacetate. (S)-Malate + NAD+ <=> Oxaloacetate + NADH + H+ (R00342, EC 1.1.1.37). Catalysed by malate dehydrogenase: mdh (HGI30_16395).

[Further reactions]
- Acetyl-CoA => Acetoacetyl-CoA. 2 Acetyl-CoA <=> CoA + Acetoacetyl-CoA (R00238, EC 2.3.1.9). Catalysed by acetyl-CoA C-acetyltransferase: HGI30_00805.
- 2-Phosphoglycolate => Glycolate. 2-Phosphoglycolate + H2O <=> Glycolate + Orthophosphate (R01334, EC 3.1.3.18). Catalysed by phosphoglycolate phosphatase: HGI30_16610, HGI30_22495.
- Glycolate + Oxygen <=> Glyoxylate + Hydrogen peroxide (R00475, EC 1.1.3.15). Catalysed by glycolate dehydrogenase FAD-linked subunit: HGI30_03720; glycolate dehydrogenase iron-sulfur subunit: HGI30_03725.
- Hydrogen peroxide => Oxygen. 2 Hydrogen peroxide <=> Oxygen + 2 H2O (R00009, EC 1.11.1.6). Catalysed by catalase: HGI30_05045, HGI30_05150, HGI30_22255, HGI30_22340.
- Glycine => L-Serine. 5,10-Methylenetetrahydrofolate + Glycine + H2O <=> Tetrahydrofolate + L-Serine (R00945, EC 2.1.2.1). Catalysed by glycine hydroxymethyltransferase: HGI30_21420.
- Glycine => Ammonia. Glycine + Tetrahydrofolate + NAD+ <=> 5,10-Methylenetetrahydrofolate + Ammonia + CO2 + NADH + H+ (R01221, EC 1.4.1.27). Catalysed by glycine cleavage system P protein (glycine dehydrogenase) subunit 1: HGI30_19160; glycine cleavage system P protein (glycine dehydrogenase) subunit 2: HGI30_19165; dihydrolipoyl dehydrogenase: lpdA (HGI30_09720), lpdA (HGI30_11100); glycine cleavage system T protein (aminomethyltransferase): gcvT (HGI30_19155); glycine cleavage system H protein: gcvH (HGI30_19150).
- Glycolate => Glyoxylate. Glycolate + Acceptor <=> Glyoxylate + Reduced acceptor (R00476, EC 1.1.99.14). Catalysed by glycolate dehydrogenase FAD-linked subunit: HGI30_03720; glycolate dehydrogenase iron-sulfur subunit: HGI30_03725.
- L-Glutamate => L-Glutamine. ATP + L-Glutamate + Ammonia <=> ADP + Orthophosphate + L-Glutamine (R00253, EC 6.3.1.2). Catalysed by glutamine synthetase: glnA (HGI30_10895), glnA (HGI30_17530).
- D-Glycerate <=> 2-Hydroxy-3-oxopropanoate. D-Glycerate + NAD+ <=> 2-Hydroxy-3-oxopropanoate + NADH + H+ (R01745, EC 1.1.1.60). Catalysed by 2-hydroxy-3-oxopropionate reductase: HGI30_06765.
- D-Glycerate <=> 2-Hydroxy-3-oxopropanoate. D-Glycerate + NADP+ <=> 2-Hydroxy-3-oxopropanoate + NADPH + H+ (R01747, EC 1.1.1.60). Catalysed by 2-hydroxy-3-oxopropionate reductase: HGI30_06765.
- D-Glycerate => 2-Phospho-D-glycerate. D-Glycerate + ATP <=> 2-Phospho-D-glycerate + ADP (R08572, EC 2.7.1.165). Catalysed by glycerate 2-kinase: HGI30_02565.
- Acetate => Acetyl-CoA. ATP + Acetate + CoA <=> AMP + Diphosphate + Acetyl-CoA (R00235, EC 6.2.1.1). Catalysed by acetyl-CoA synthetase: acsA (HGI30_13110).
- 4-Hydroxy-2-oxoglutarate <=> Pyruvate + Glyoxylate (R00470, EC 4.1.3.42). Catalysed by 2-dehydro-3-deoxyphosphogluconate aldolase / (4S)-4-hydroxy-2-oxoglutarate aldolase: HGI30_05315, HGI30_20540.
- N-Formylderivatives => Formate. 10-Formyltetrahydrofolate + H2O <=> Formate + Tetrahydrofolate (R00944, EC 3.5.1.10). Catalysed by formyltetrahydrofolate deformylase: purU (HGI30_06735).
- N-Formylderivatives => Formate. L-Formylkynurenine + H2O <=> Formate + L-Kynurenine (R01959, EC 3.5.1.9). Catalysed by arylformamidase: HGI30_06505.

[Modules complete in this genome]
- Glyoxylate cycle (M00012)
- Glycine cleavage system (M00621)
